Bradyrhizobium sp. ISRA437

Carbohydrate-active enzymes of this genome, by CAZy family (locus or protein name [GenBank protein]).
Taxonomy ID: 2866196
Lineage: cellular organisms; Bacteria; Pseudomonadati; Pseudomonadota; Alphaproteobacteria; Hyphomicrobiales; Nitrobacteraceae; Bradyrhizobium; unclassified Bradyrhizobium
Glycoside Hydrolases (GH) in 48 proteins; GlycosylTransferases (GT) in 79 proteins; Carbohydrate Esterases (CE) in 9 proteins; Carbohydrate-Binding Modules (CBM) in 5 proteins

GH1 (1): MTX18_07480 [WGS07553.1]
GH3 (2): MTX18_17230 (NagZ) [WGS09346.1]; MTX18_02285 [WGS06616.1]
GH5 (2): MTX18_30360 [WGS05384.1]; MTX18_06415 [WGS07365.1]
GH8 (1): MTX18_00525 [WGS06283.1]
GH12 (1): MTX18_25850 [WGS04672.1]
GH13 (4): MTX18_34465 [WGS06120.1]; MTX18_08470 (TreY) [WGS07730.1]; MTX18_08490 (TreS) [WGS07734.1]; MTX18_08495 [WGS07735.1]
GH15 (1): MTX18_08505 [WGS07737.1]
GH16 (3): MTX18_22780 [WGS04139.1]; MTX18_22875 [WGS04157.1]; MTX18_22840 [WGS04150.1]
GH17 (2): MTX18_31435 [WGS09765.1]; MTX18_17675 [WGS09429.1]
GH17+GT2 (1): MTX18_17665 [WGS09427.1]
GH18 (1): MTX18_26435 [WGS04765.1]
GH23 (6): MTX18_25540 [WGS04622.1]; MTX18_13095 [WGS08579.1]; MTX18_15975 [WGS09110.1]; MTX18_17160 [WGS09332.1]; MTX18_14065 [WGS08754.1]; MTX18_15475 [WGS09015.1]
GH28 (2): MTX18_30660 [WGS05428.1]; MTX18_26255 [WGS04740.1]
GH38 (1): MTX18_08995 [WGS07824.1]
GH77 (1): MTX18_08500 (MalQ) [WGS07736.1]
GH79 (1): MTX18_10565 [WGS08112.1]
GH102 (1): MTX18_00925 [WGS06359.1]
GH103 (7): MTX18_19035 [WGS03449.1]; MTX18_29580 [WGS05249.1]; MTX18_08185 [WGS09487.1]; MTX18_32570 [WGS05768.1]; MTX18_07210 [WGS07508.1]; MTX18_14255 [WGS08788.1]; MTX18_17350 [WGS09369.1]
GH127 (1): MTX18_27615 (fragment) [WGS04927.1]
GH176 (1): MTX18_11050 [WGS08201.1]
GH186 (1): MTX18_22650 [WGS09622.1]
GHnc (4): MTX18_11640 [WGS08307.1]; MTX18_22685 [WGS04121.1]; MTX18_08960 (fragment) [WGS09499.1]; MTX18_23820 [WGS04322.1]
GT1 (1): MTX18_26410 [WGS04762.1]
GT2 (22): MTX18_35650 [WGS09860.1]; MTX18_35745 [WGS09877.1]; MTX18_35815 [WGS09889.1]; MTX18_35825 [WGS09891.1]; MTX18_35865 [WGS09899.1]; MTX18_30685 [WGS09754.1]; MTX18_22835 [WGS04149.1]; MTX18_23780 [WGS04317.1]; MTX18_22800 [WGS04143.1]; MTX18_22645 (MdoH) [WGS04114.1]; MTX18_06640 [WGS07403.1]; MTX18_22850 (fragment) [WGS04152.1]; MTX18_22790 [WGS04141.1]; MTX18_26635 [WGS04801.1]; MTX18_18115 [WGS03289.1]; MTX18_26100 (NodC) [WGS04714.1]; MTX18_22900 [WGS04162.1]; MTX18_18120 [WGS03290.1]; MTX18_13470 [WGS08649.1]; MTX18_07345 [WGS07529.1]; MTX18_00530 [WGS06284.1]; MTX18_18660 [WGS03382.1]
GT2+CEnc (1): MTX18_22795 [WGS04142.1]
GT4 (21): MTX18_35835 (fragment) [WGS09893.1]; MTX18_35805 [WGS09887.1]; MTX18_35860 [WGS09898.1]; MTX18_35840 [WGS09894.1]; MTX18_35760 [WGS10091.1]; MTX18_35830 [WGS09892.1]; MTX18_35850 [WGS09896.1]; MTX18_35810 [WGS09888.1]; MTX18_35690 [WGS09868.1]; MTX18_35665 (fragment) [WGS09863.1]; MTX18_35585 [WGS10085.1]; MTX18_16315 [WGS09173.1]; MTX18_11750 (fragment) [WGS09526.1]; MTX18_30395 [WGS09746.1]; MTX18_11680 [WGS08315.1]; MTX18_09030 [WGS07831.1]; MTX18_22820 [WGS04146.1]; MTX18_23430 [WGS09629.1]; MTX18_11040 [WGS08199.1]; MTX18_18070 [WGS03280.1]; MTX18_23315 [WGS04237.1]
GT5 (2): MTX18_10030 (GlgA) [WGS08011.1]; MTX18_11070 (GlgA) [WGS08205.1]
GT9 (1): MTX18_23425 (WaaF) [WGS04259.1]
GT14 (1): MTX18_22860 [WGS04154.1]
GT19 (1): MTX18_16855 (LpxB) [WGS09273.1]
GT20 (4): MTX18_28005 (fragment) [WGS09699.1]; MTX18_02590 [WGS06670.1]; MTX18_26420 [WGS04763.1]; MTX18_12700 [WGS08505.1]
GT21 (1): MTX18_30715 (HpnI) [WGS05438.1]
GT22 (1): MTX18_31780 [WGS05623.1]
GT23 (1): MTX18_26075 [WGS04709.1]
GT25 (1): MTX18_22880 [WGS04158.1]
GT26 (3): MTX18_18110 [WGS03288.1]; MTX18_30370 [WGS09744.1]; MTX18_11655 [WGS08310.1]
GT28 (1): MTX18_09205 (MurG) [WGS07863.1]
GT30 (1): MTX18_06700 [WGS07415.1]
GT32 (1): MTX18_01835 [WGS06529.1]
GT35 (1): MTX18_33380 [WGS05917.1]
GT39 (1): MTX18_29720 [WGS05272.1]
GT51 (6): MTX18_20940 [WGS03804.1]; MTX18_12555 [WGS08478.1]; MTX18_18675 (PbpC) [WGS03385.1]; MTX18_34240 (MtgA) [WGS09797.1]; MTX18_34425 [WGS06112.1]; MTX18_19275 [WGS03492.1]
GT119 (1): MTX18_09200 (FtsW) [WGS07862.1]
GTnc (5): MTX18_23645 [WGS04296.1]; MTX18_23705 [WGS04308.1]; MTX18_22885 [WGS04159.1]; MTX18_08050 [WGS07657.1]; MTX18_23400 [WGS04254.1]
CE4 (6): MTX18_01365 [WGS06441.1]; MTX18_19835 [WGS03599.1]; MTX18_10665 (PuuE) [WGS08131.1]; MTX18_26105 (NodB) [WGS04715.1]; MTX18_15240 [WGS08970.1]; MTX18_15235 [WGS08969.1]
CE8 (1): MTX18_26250 [WGS04739.1]
CE11 (1): MTX18_09245 (LpxC) [WGS07871.1]
CBM48+GH13 (3): MTX18_08485 (GlgB) [WGS07733.1]; MTX18_08475 (TreZ) [WGS07731.1]; MTX18_08480 (GlgX) [WGS07732.1]
CBM50 (1): MTX18_02780 [WGS06700.1]
CBM50+CBM50 (1): MTX18_17285 [WGS09356.1]